Organism: Pedobacter westerhofensis. Proteins placed by automatic annotation (unreviewed entries).

Member: lipid IVA 3-deoxy-D-manno-octulosonic acid transferase (EC 2.4.99.12). Genes: SAMN06265348_11024 (A0A521F1Z6)
  lipid IVA (E. coli) + CMP-3-deoxy-beta-D-manno-octulosonate = alpha-Kdo-(2->6)-lipid IVA (E. coli) + CMP + H(+) [RHEA:28066]

Pathway: LPS core biosynthesis (bacterial outer membrane biogenesis) in Pedobacter westerhofensis.
